Na+-translocating NADH dehydrogenase in Mergibacter septicus 27517-4-I1

Genome GCF_003265225.1 (Gammaproteobacteria); 7 of 7 orthologous groups present.

- NqrA, Na+-transporting NADH:ubiquinone oxidoreductase, subunit NqrA (COG1726; EC 7.2.1.1): CEP47_RS07980 (WP_261920141.1, 447 aa)
- NqrB, Na+-transporting NADH:ubiquinone oxidoreductase, subunit NqrB (COG1805; EC 7.2.1.1): CEP47_RS07985 (WP_261920140.1, 413 aa)
- NqrC, Na+-transporting NADH:ubiquinone oxidoreductase, subunit NqrC (COG2869; EC 7.2.1.1): CEP47_RS07990 (WP_261920139.1, 255 aa)
- NqrD, Na+-transporting NADH:ubiquinone oxidoreductase, subunit NqrD (COG1347; EC 7.2.1.1): CEP47_RS07995 (WP_261920138.1, 209 aa)
- NqrE, Na+-transporting NADH:ubiquinone oxidoreductase, subunit NqrE (COG2209; EC 7.2.1.1): CEP47_RS08000 (WP_261920137.1, 198 aa)
- NqrF, Na+-transporting NADH:ubiquinone oxidoreductase, subunit NqrF (COG2871; EC 7.2.1.1): CEP47_RS08005 (WP_261920136.1, 407 aa)
- NqrM, Na+-NQR maturation protein NqrM (COG2991): CEP47_RS08015 (WP_261920134.1, 75 aa)
